Pathway: Chloroalkane and chloroalkene degradation - Mycobacterium florentinum
KEGG pathway mfj00625
Organism: Mycobacterium florentinum (Prokaryotes > Bacteria > Actinomycetota > Mycobacterium)
Projected from a reference pathway through KEGG orthologs, so not all of it need apply to this organism.
Class: Metabolism > Xenobiotics biodegradation and metabolism

## Reactions
- 1,2-Dichloroethane => 2-Chloroethanol. 1,2-Dichloroethane + H2O <=> 2-Chloroethanol + Hydrochloric acid (R05284, EC 3.8.1.5). Catalysed by haloalkane dehalogenase: dhmA2 (MFLOJ_06360), MFLOJ_07610, dhmA1 (MFLOJ_58400).
- Chloroacetaldehyde => Chloroacetic acid. Chloroacetaldehyde + NAD+ + H2O <=> Chloroacetic acid + NADH + H+ (R05286, EC 1.2.1.3). Catalysed by aldehyde dehydrogenase (NAD+): MFLOJ_04780, MFLOJ_30930, MFLOJ_32170, MFLOJ_32720, aldA (MFLOJ_41840), MFLOJ_43680, MFLOJ_47940, MFLOJ_48630, MFLOJ_51450, MFLOJ_55470, MFLOJ_56690, MFLOJ_56710.
- Chloroacetic acid => Glycolate. Chloroacetic acid + H2O <=> Glycolate + Hydrochloric acid (R05287, EC 3.8.1.2). Catalysed by 2-haloacid dehalogenase: MFLOJ_00180, dehII (MFLOJ_42220), MFLOJ_59020.
- trans-1,3-Dichloropropene => trans-3-Chloro-2-propene-1-ol. trans-1,3-Dichloropropene + H2O <=> trans-3-Chloro-2-propene-1-ol + Hydrochloric acid (R05367, EC 3.8.1.5). Catalysed by haloalkane dehalogenase: dhmA2, MFLOJ_07610, dhmA1.
- trans-3-Chloro-2-propene-1-ol => trans-3-Chloroallyl aldehyde. trans-3-Chloro-2-propene-1-ol + NAD+ <=> trans-3-Chloroallyl aldehyde + NADH + H+ (R05233, EC 1.1.1.1). Catalysed by S-(hydroxymethyl)glutathione dehydrogenase / alcohol dehydrogenase: adhB_1 (MFLOJ_41770), adhB_2 (MFLOJ_58300); alcohol dehydrogenase, propanol-preferring: adhA (MFLOJ_06010), MFLOJ_18620.
- trans-3-Chloroallyl aldehyde => trans-3-Chloroacrylic acid. trans-3-Chloroallyl aldehyde + H2O <=> trans-3-Chloroacrylic acid + 2 H+ (R05237, EC 1.2.1.3). Catalysed by aldehyde dehydrogenase (NAD+): MFLOJ_04780, MFLOJ_30930, MFLOJ_32170, MFLOJ_32720, aldA, MFLOJ_43680, MFLOJ_47940, MFLOJ_48630, MFLOJ_51450, MFLOJ_55470, MFLOJ_56690, MFLOJ_56710.
- cis-1,3-Dichloropropene => cis-3-Chloro-2-propene-1-ol. cis-1,3-Dichloropropene + H2O <=> cis-3-Chloro-2-propene-1-ol + Hydrochloric acid (R05368, EC 3.8.1.5). Catalysed by haloalkane dehalogenase: dhmA2, MFLOJ_07610, dhmA1.
- cis-3-Chloro-2-propene-1-ol => cis-3-Chloroallyl aldehyde. cis-3-Chloro-2-propene-1-ol + NAD+ <=> cis-3-Chloroallyl aldehyde + NADH + H+ (R05234, EC 1.1.1.1). Catalysed by S-(hydroxymethyl)glutathione dehydrogenase / alcohol dehydrogenase: adhB_1, adhB_2; alcohol dehydrogenase, propanol-preferring: adhA, MFLOJ_18620.
- cis-3-Chloroallyl aldehyde => cis-3-Chloroacrylic acid. cis-3-Chloroallyl aldehyde + H2O <=> cis-3-Chloroacrylic acid + 2 H+ (R05238, EC 1.2.1.3). Catalysed by aldehyde dehydrogenase (NAD+): MFLOJ_04780, MFLOJ_30930, MFLOJ_32170, MFLOJ_32720, aldA, MFLOJ_43680, MFLOJ_47940, MFLOJ_48630, MFLOJ_51450, MFLOJ_55470, MFLOJ_56690, MFLOJ_56710.
